# Lysine degradation - Pasteurella aerogenes
KEGG pathway paet00310
Organism: Pasteurella aerogenes (Prokaryotes > Bacteria > other Gammaproteobacteria > unclassified Pasteurellaceae)
The steps and any description are KEGG's general ones. This genome's genes are matched to them by orthology.
Class: Metabolism > Amino acid metabolism

Reactions:
  5-Oxopentanoate <=> Glutarate. 5-Oxopentanoate + NAD+ + H2O <=> Glutarate + NADH + H+ (R02401, EC 1.2.1.20). Catalysed by succinate-semialdehyde dehydrogenase / glutarate-semialdehyde dehydrogenase: attK_1 (NCTC13378_00360), attK_4 (NCTC13378_02167).
  (R)-2-Hydroxyglutarate <=> 2-Oxoglutarate (R13036, EC 1.1.-.-). Catalysed by (R)-2-hydroxyglutarate dehydrogenase: NCTC13378_01031.
  [Dihydrolipoyllysine-residue succinyltransferase] S-glutaryldihydrolipoyllysine => Glutaryl-CoA. Glutaryl-CoA + Enzyme N6-(dihydrolipoyl)lysine <=> CoA + [Dihydrolipoyllysine-residue succinyltransferase] S-glutaryldihydrolipoyllysine (R02571, EC 2.3.1.61). Catalysed by 2-oxoglutarate dehydrogenase E2 component (dihydrolipoamide succinyltransferase): sucB (NCTC13378_01129).
  Enzyme N6-(dihydrolipoyl)lysine => Enzyme N6-(lipoyl)lysine. Enzyme N6-(dihydrolipoyl)lysine + NAD+ <=> Enzyme N6-(lipoyl)lysine + NADH + H+ (R07618, EC 1.8.1.4). Catalysed by dihydrolipoyl dehydrogenase: lpd (NCTC13378_00626).
